panAsp_v1 (panAsp-GEM): Glycolysis/gluconeogenesis
Organism: Aspergillus oryzae
21 reactions and 31 genes.

- ATP + oxaloacetate -> ADP + CO2 + phosphoenolpyruvate in the cytoplasm. Phosphoenolpyruvate carboxykinase (ATP) (EC 4.1.1.49), encoded by AO090003000174.
- 2-phospho-D-glycerate <-> H2O + phosphoenolpyruvate in the cytoplasm. Enolase (EC 4.2.1.11), encoded by AO090003000055.
- ADP + phosphoenolpyruvate -> ATP + pyruvate in the cytoplasm. Pyruvate kinase (EC 2.7.1.40), encoded by AO090005001556.
- ethanol + NADP(+) <-> acetaldehyde + NADPH in the cytoplasm. NADP-dependent alcohol dehydrogenase (EC 1.1.1.2), encoded by AO090023000460;AO090010000668;AO090005001358 or AO090003000750;AO090003000751;AO090003000749.
- ethanol + NAD(+) <-> acetaldehyde + NADH in the cytoplasm. NAD-dependent alcohol dehydrogenase (EC 1.1.1.1), encoded by AO090003001407 or AO090009000634 or AO090038000108 or AO090012000375;AO090005000125.
- ethanol + NAD(+) <-> acetaldehyde + NADH in the mitochondrion. NAD-dependent alcohol dehydrogenase (EC 1.1.1.1), encoded by AO090003001407 or AO090009000634 or AO090038000108 or AO090012000375;AO090005000125.
- CoA + NAD(+) + pyruvate -> acetyl-CoA + CO2 + NADH in the mitochondrion. Pyruvate dehydrogenase complex (EC 1.2.4.1, 2.3.1.12, 1.8.1.4), encoded by AO090012000948;AO090003000290 and AO090005000436 and AO090005001450 and AO090011000486 and AO090012000948;AO090003000290 and AO090124000079.
- ATP + alpha-D-glucose -> ADP + alpha-D-glucose 6-phosphate in the cytoplasm. Hexokinase (EC 2.7.1.1), encoded by AO090005000002;AO090005000003 or AO090001000710;AO090001000709 or AO090003001508;AO090102000262 or AO090012000259 or AO090005000083.
- alpha-D-glucose 6-phosphate + H2O -> alpha-D-glucose + phosphate in the cytoplasm. Glucose-6-phosphatase (EC 3.1.3.9), encoded by AO090113000120.
- alpha-D-glucose 6-phosphate <-> beta-D-fructofuranose 6-phosphate in the cytoplasm. Glucose-6-phosphate isomerase (EC 5.3.1.9), encoded by AO090011000659.
- beta-D-glucose 6-phosphate <-> beta-D-fructofuranose 6-phosphate in the cytoplasm. Glucose-6-phosphate isomerase (EC 5.3.1.9), encoded by AO090011000659.
- ATP + beta-D-fructofuranose 6-phosphate -> ADP + beta-D-fructofuranose 1,6-bisphosphate in the cytoplasm. Phosphofructokinase (EC 2.7.1.11), encoded by AO090003001390;AO090010000444.
- beta-D-fructofuranose 1,6-bisphosphate <-> D-glyceraldehyde 3-phosphate + glycerone phosphate in the cytoplasm. Fructose-bisphosphate aldolase (EC 4.1.2.13), encoded by AO090010000514 or AO090003000725.
- glycerone phosphate <-> D-glyceraldehyde 3-phosphate in the cytoplasm. Triosephosphate isomerase (EC 5.3.1.1), encoded by AO090026000543 or AO090120000493.
- NAD(+) + phosphate + D-glyceraldehyde 3-phosphate <-> 3-phospho-D-glyceroyl phosphate + NADH in the cytoplasm. Glyceraldehyde-3-phosphate dehydrogenase (EC 1.2.1.12), encoded by AO090011000413;AO090003001322;AO090011000414 or AO090020000264;AO090020000265.
- 3-phospho-D-glyceroyl phosphate + ADP <-> 3-phospho-D-glycerate + ATP in the cytoplasm. Phosphoglycerate kinase (EC 2.7.2.3), encoded by AO090038000395.
- 3-phospho-D-glycerate <-> 2-phospho-D-glycerate in the cytoplasm. Phosphoglycerate mutase (EC 5.4.2.1), no gene assigned.
- beta-D-fructofuranose 1,6-bisphosphate + H2O -> beta-D-fructofuranose 6-phosphate + phosphate in the cytoplasm. Fructose-1,6-bisphosphatase (EC 3.1.3.11), encoded by AO090003001089.
- alpha-D-glucose 6-phosphate <-> beta-D-glucose 6-phosphate in the cytoplasm. Glucose-6-phosphate isomerase (EC 5.3.1.9), encoded by AO090011000659.
- beta-D-glucose 6-phosphate + H2O -> beta-D-glucose + phosphate in the cytoplasm. Glucose-6-phosphatase (EC 3.1.3.9), encoded by AO090113000120.
- ATP + beta-D-glucose -> ADP + beta-D-glucose 6-phosphate in the cytoplasm. Glucokinase (EC 2.7.1.2), encoded by AO090120000109.